Coenzyme metabolism > thiamine pyrophosphate biosynthesis > hydroxymethylpyrimidine diphosphate biosynthesis
Physcomitrium patens, MapMan bin assignment (PLAZA 5.0)

Identifier: 7.2.1
Parent bin: Coenzyme metabolism > thiamine pyrophosphate biosynthesis
Child terms with annotated genes: Coenzyme metabolism > thiamine pyrophosphate biosynthesis > hydroxymethylpyrimidine diphosphate biosynthesis > hydroxymethylpyrimidine phosphate synthase (ThiC) (2); Coenzyme metabolism > thiamine pyrophosphate biosynthesis > hydroxymethylpyrimidine diphosphate biosynthesis > bifunctional hydroxymethylpyrimidine kinase and thiamine-phosphate diphosphorylase (Th1) (1); Coenzyme metabolism > thiamine pyrophosphate biosynthesis > hydroxymethylpyrimidine diphosphate biosynthesis > thiamine monophosphate phosphatase (Th2) (1)

Coenzyme metabolism > thiamine pyrophosphate biosynthesis > hydroxymethylpyrimidine diphosphate biosynthesis > hydroxymethylpyrimidine phosphate synthase (ThiC) (2):
LOC112293430, LOC112277400

Coenzyme metabolism > thiamine pyrophosphate biosynthesis > hydroxymethylpyrimidine diphosphate biosynthesis > bifunctional hydroxymethylpyrimidine kinase and thiamine-phosphate diphosphorylase (Th1) (1):
LOC112291515

Coenzyme metabolism > thiamine pyrophosphate biosynthesis > hydroxymethylpyrimidine diphosphate biosynthesis > thiamine monophosphate phosphatase (Th2) (1):
- LOC112289209 (bifunctional TH2 protein, mitochondrial)
